Lipopolysaccharide Biosynthesis / Recycling in Candidatus Profftella armatura
Subsystem of KBase model GCF_000441555.1, a genome-scale metabolic model of Candidatus Profftella armatura. It holds 10 reactions.
The model file names no subsystems; reactions are grouped by the subsystem or pathway that their identifiers have in BiGG, VMH, KEGG or MetaCyc, so a group may be only a fragment of its pathway.

1. LPS heptose kinase I (LPS core synthesis)
   ATP + heptosyl-heptosyl-kdo2-lipidA -> ADP + 4 H+ + phospho-heptosyl-heptosyl-kdo2-lipidA  (cytosol)

2. heptosyltransferase III (LPS core synthesis)
   ADP-L-glycero-D-manno-heptose + phospho-heptosyl-heptosyl-kdo2-lipidA -> ADP + heptosyl-phospho-heptosyl-heptosyl-kdo2-lipidA  (cytosol)

3. LPS heptose kinase II (LPS core synthesis)
   ATP + heptosyl-phospho-heptosyl-heptosyl-kdo2-lipidA -> ADP + H+ + phospho-heptosyl-phospho-heptosyl-heptosyl-kdo2-lipidA  (cytosol)

4. 3-deoxy-D-manno-octulosonic acid transferase III (LPS core biosynthesis)
   CMP-KDO + phospho-heptosyl-phospho-heptosyl-heptosyl-kdo2-lipidA -> CMP + H+ + kdo-phospho-heptosyl-phospho-heptosyl-heptosyl-kdo2-lipidA  (cytosol)

5. rhamnosyltransferase I (LPS core biosynthesis)
   4 H+ + dTDP-rhamnose + kdo-phospho-heptosyl-phospho-heptosyl-heptosyl-kdo2-lipidA -> dTDP + inner core oligosaccharide lipid A  (cytosol)

6. glucosyltransferase I (LPS core synthesis)
   UDP-glucose + inner core oligosaccharide lipid A -> UDP + 4 H+ + glucosyl-inner core oligosaccharide lipid A  (cytosol)

7. galactosyltransferase I (LPS core synthesis)
   UDP-glucose + glucosyl-inner core oligosaccharide lipid A -> UDP + galactosyl-glucosyl-inner core oligosaccharide lipid A  (cytosol)

8. glucosyltransferase II (LPS core synthesis)
   UDP-glucose + galactosyl-glucosyl-inner core oligosaccharide lipid A -> UDP + glucosyl-galactosyl-glucosyl-inner core oligosaccharide lipid A  (cytosol)

9. glucosyltransferase III (LPS core synthesis)
   UDP-glucose + glucosyl-galactosyl-glucosyl-inner core oligosaccharide lipid A -> UDP + glucosyl-glucosyl-galactosyl-glucosyl-inner core oligosaccharide lipid A  (cytosol)

10. heptosyltransferase IV (LPS core synthesis)
   ADP-L-glycero-D-manno-heptose + glucosyl-glucosyl-galactosyl-glucosyl-inner core oligosaccharide lipid A -> ADP + core oligosaccharide lipid A  (cytosol)